# Chromatin organisation > post-translational histone modification > histone deacetylation

Organism: Beta vulgaris
Source: MapMan bin assignment (PLAZA 5.0)

Chromatin organisation > post-translational histone modification > histone deacetylation > HD1 histone deacetylase family (18):
EL10Ac5g11123, EL10Ac7g16307, EL10As7g23823, EL10Ac5g10672, EL10Ac5g12801, EL10Ac6g15291, EL10Ac6g15682, EL10Ac5g11255, EL10Ac1g00948, EL10Ac4g09714, EL10Ac2g03896, EL10Ac2g03591, EL10Ac2g04646, EL10Ac9g21769, EL10Ac6g13094, EL10Ac4g08664, EL10Ac2g02439, EL10Ac5g12685

Chromatin organisation > post-translational histone modification > histone deacetylation > HD2 histone deacetylase (3):
EL10Ac7g16997, EL10Ac9g21072, EL10Ac9g21071

Chromatin organisation > post-translational histone modification > histone deacetylation > SIRTUIN histone deacetylase (3):
EL10Ac4g07564 EL10Ac4g09631 EL10Ac9g22672

Identifier: 12.3.2
Parent bin: Chromatin organisation > post-translational histone modification
Child terms with annotated genes: Chromatin organisation > post-translational histone modification > histone deacetylation > HD1 histone deacetylase family (18); Chromatin organisation > post-translational histone modification > histone deacetylation > HD2 histone deacetylase (3); Chromatin organisation > post-translational histone modification > histone deacetylation > SIRTUIN histone deacetylase (3)
